A KEGG organism pathway
Organism: Polynucleobacter arcticus (Prokaryotes > Bacteria > Betaproteobacteria > Polynucleobacter)
Derived from the reference map by orthology, which does not show that the pathway is active here.

Reaction sequence 1:
(1) Pyruvate + Thiamin diphosphate => 2-(alpha-Hydroxyethyl)thiamine diphosphate. Pyruvate + Thiamin diphosphate <=> 2-(alpha-Hydroxyethyl)thiamine diphosphate + CO2 (R00014, EC 1.2.4.1). Catalysed by pyruvate dehydrogenase E1 component: aceE (DN92_05140).
(2) 2-(alpha-Hydroxyethyl)thiamine diphosphate + Enzyme N6-(lipoyl)lysine <=> [Dihydrolipoyllysine-residue acetyltransferase] S-acetyldihydrolipoyllysine + Thiamin diphosphate (R03270, EC 1.2.4.1). Catalysed by pyruvate dehydrogenase E1 component: aceE.
(3) [Dihydrolipoyllysine-residue acetyltransferase] S-acetyldihydrolipoyllysine => Acetyl-CoA + Enzyme N6-(dihydrolipoyl)lysine. Acetyl-CoA + Enzyme N6-(dihydrolipoyl)lysine <=> CoA + [Dihydrolipoyllysine-residue acetyltransferase] S-acetyldihydrolipoyllysine (R02569, EC 2.3.1.12). Catalysed by pyruvate dehydrogenase E2 component (dihydrolipoyllysine-residue acetyltransferase): aceF (DN92_05145).
Alternative to steps 1-3: Pyruvate => Acetyl-CoA. Pyruvate + CoA + NAD+ <=> Acetyl-CoA + CO2 + NADH + H+ (R00209, EC 1.2.1.104). Catalysed by pyruvate dehydrogenase E1 component: aceE; dihydrolipoyl dehydrogenase: lpdA (DN92_05150), lpdA (DN92_06025); pyruvate dehydrogenase E2 component (dihydrolipoyllysine-residue acetyltransferase): aceF.
(4) Enzyme N6-(dihydrolipoyl)lysine <=> Enzyme N6-(lipoyl)lysine. Enzyme N6-(dihydrolipoyl)lysine + NAD+ <=> Enzyme N6-(lipoyl)lysine + NADH + H+ (R07618, EC 1.8.1.4). Catalysed by dihydrolipoyl dehydrogenase: lpdA.

Reaction sequence 2:
(1) Octanoyl-[acp] => [Lipoyl-carrier protein E2]-N6-octanoyl-L-lysine. Octanoyl-[acp] + Lipoyl-carrier protein E2 <=> [Lipoyl-carrier protein E2]-N6-octanoyl-L-lysine + Acyl-carrier protein (R12427, EC 2.3.1.181). Catalysed by lipoyl(octanoyl) transferase: DN92_10000.
(2) [Lipoyl-carrier protein E2]-N6-octanoyl-L-lysine => Enzyme N6-(dihydrolipoyl)lysine. [Lipoyl-carrier protein E2]-N6-octanoyl-L-lysine + [Fe-S] cluster scaffold protein carrying a [4Fe-4S]2+ cluster + 2 S-Adenosyl-L-methionine + 2 Reduced [2Fe-2S] ferredoxin + 8 H+ <=> Enzyme N6-(dihydrolipoyl)lysine + [Fe-S] cluster scaffold protein + 2 Hydrogen sulfide + 4 Fe2+ + 2 L-Methionine + 2 5'-Deoxyadenosine + 2 Oxidized [2Fe-2S] ferredoxin (R12423, EC 2.8.1.8). Catalysed by lipoyl synthase: lipA (DN92_09995).
(3) From the substrate of step 1: Octanoyl-[acp] => [Glycine cleavage system H]-N6-octanoyl-L-lysine. Octanoyl-[acp] + Glycine cleavage system H <=> [Glycine cleavage system H]-N6-octanoyl-L-lysine + Acyl-carrier protein (R12428, EC 2.3.1.181). Catalysed by lipoyl(octanoyl) transferase: DN92_10000.
(4) [Glycine cleavage system H]-N6-octanoyl-L-lysine => Dihydrolipoylprotein. [Glycine cleavage system H]-N6-octanoyl-L-lysine + [Fe-S] cluster scaffold protein carrying a [4Fe-4S]2+ cluster + 2 S-Adenosyl-L-methionine + 2 Reduced [2Fe-2S] ferredoxin + 8 H+ <=> Dihydrolipoylprotein + [Fe-S] cluster scaffold protein + 2 Hydrogen sulfide + 4 Fe2+ + 2 L-Methionine + 2 5'-Deoxyadenosine + 2 Oxidized [2Fe-2S] ferredoxin (R12424, EC 2.8.1.8). Catalysed by lipoyl synthase: lipA.

Further reactions:
Dihydrolipoylprotein <=> Lipoylprotein. Dihydrolipoylprotein + NAD+ <=> Lipoylprotein + NADH + H+ (R03815, EC 1.8.1.4). Catalysed by dihydrolipoyl dehydrogenase: lpdA.
2-Oxoglutarate + Thiamin diphosphate => 3-Carboxy-1-hydroxypropyl-ThPP. 2-Oxoglutarate + Thiamin diphosphate <=> 3-Carboxy-1-hydroxypropyl-ThPP + CO2 (R00621, EC 1.2.4.2). Catalysed by 2-oxoglutarate dehydrogenase E1 component: sucA (DN92_06035).
3-Carboxy-1-hydroxypropyl-ThPP + Enzyme N6-(lipoyl)lysine <=> [Dihydrolipoyllysine-residue succinyltransferase] S-succinyldihydrolipoyllysine + Thiamin diphosphate (R03316, EC 1.2.4.2). Catalysed by 2-oxoglutarate dehydrogenase E1 component: sucA.

Other genes on the map:
gcvH (DN92_00105): glycine cleavage system protein GcvH [K02437]

The pathway described above: Lipoic acid metabolism - Polynucleobacter arcticus
KEGG pathway pard00785
Class: Metabolism > Metabolism of cofactors and vitamins

Modules complete in this genome:
Pyruvate oxidation, pyruvate => acetyl-CoA (M00307)
Lipoic acid biosynthesis, plants and bacteria, octanoyl-ACP => dihydrolipoyl-E2/H (M00881)
